Fluorobenzoate degradation in Megasphaera hominis
Subsystem of 159836.3 (emmamglass/ProbioticsAndWomensHealth), a genome-scale metabolic model of Megasphaera hominis. It holds 8 reactions and 4 genes.
The model file names no subsystems; reactions are grouped by the subsystem or pathway that their identifiers have in BiGG, VMH, KEGG or MetaCyc, so a group may be only a fragment of its pathway.
Gene identifiers with a prefix, such as lgl:AO203_08880, appear to be sequence matches in KEGG and can belong to other species.

1. 5-fluoromuconolactone lactonohydrolase, EC 3.1.1.45
   5-Fluoromuconolactone + H2O <-> F- + 2 H+ + Maleylacetate  (cytosol)
   Genes: lgl:AO203_08880 or dpg:DESPIGER_0862

2. 4-fluoromuconolactone lactonohydrolase, EC 3.1.1.45
   4-Fluoromuconolactone + H2O <-> 2 H+ + F- + Maleylacetate  (cytosol)
   Genes: lgl:AO203_08880 or dpg:DESPIGER_0862

3. 4-fluorobenzoate,NADH:oxygen oxidoreductase (1,2-hydroxylating), EC 1.14.12.10
   4-Fluorobenzoate + NADH + O2 + H+ <-> 4-Fluorocyclohexadiene-cis,cis-1,2-diol-1-carboxylate + NAD  (cytosol)
   Genes: bcoh:BC6307_06760

4. 2-fluorobenzoate,NADH:oxygen oxidoreductase (1,2-hydroxylating), EC 1.14.12.10
   2-Fluorobenzoate + NADH + O2 + H+ <-> 2-Fluorocyclohexadiene-cis,cis-1,2-diol-1-carboxylate + NAD  (cytosol)
   Genes: bcoh:BC6307_06760

5. 3-fluorobenzoate,NADH:oxygen oxidoreductase (1,2-hydroxylating), EC 1.14.12.10
   3-Fluorobenzoate + NADH + O2 + H+ <-> 3-Fluorocyclohexadiene-cis,cis-1,2-diol-1-carboxylate + NAD  (cytosol)
   Genes: bcoh:BC6307_06760

6. 2-fluorobenzoate,NADH:oxygen oxidoreductase (1,2-hydroxylating), EC 1.14.12.10
   NADH + O2 + H+ + 2-Fluorobenzoate <-> 6-Fluorocyclohexadiene-cis,cis-1,2-diol-1-carboxylate + NAD  (cytosol)
   Genes: bcoh:BC6307_06760

7. 3-fluorobenzoate,NADH:oxygen oxidoreductase (1,2-hydroxylating), EC 1.14.12.10
   NADH + O2 + H+ + 3-Fluorobenzoate <-> 5-Fluorocyclohexadiene-cis,cis-1,2-diol-1-carboxylate + NAD  (cytosol)
   Genes: bcoh:BC6307_06760

8. 4-fluoromuconolactone lyase (decyclizing), EC 5.5.1.1
   4-Fluoromuconolactone -> 3-Fluoro-cis,cis-muconate + H+  (cytosol)
   Genes: led:BBK82_43845

Genes: lgl:AO203_08880, dpg:DESPIGER_0862, bcoh:BC6307_06760, led:BBK82_43845